A0A8I6AGW8
Organism: Rattus norvegicus (translated from human by orthology)
Identifier: A0A8I6AGW8

Regulation collected from pathway and interaction resources:
- Signalling regulators without a cited paper, each acts on A0A8I6AGW8: Aurkb [PhosphoSite]; Chek1 [PhosphoSite, iPTMnet]
- A0A0G2JSI8 regulates transcription of A0A8I6AGW8 [HTRIdb; PMID 20610535]
- Foxp3 regulates transcription of A0A8I6AGW8 [HTRIdb; PMID 20554955]